L-arginine biosynthesis II (acetyl cycle)

Organism: Zea mays Ki11
Source: MaizeGDB_E2P2_Ki11 E2P2 pathway table (computationally predicted pathway/genome database)

Identifier: ARGSYNBSUB-PWY
Pathway class: L-arginine Biosynthesis
Linked pathways: L-glutamate -> L-glutamate Biosynthesis
Evidence in the reference record: computational

Summary (from the reference record of this pathway):
In bacteria, fungi and plants, arginine is synthesized from ornithine. Ornithine can be formed either from the liner pathway (arginine biosynthesis I (via L-ornithine)), or from the cyclic pathway (depicted here). In the linear pathway, acetylornithine deacetylase (NAOD) is required for releasing ornithine from acetylornithine. NAOD activity has not been reported in plants. In the cyclic pathway, acetylornithine:N-acetylglutamate actyltransferase is required for releasing ornithine from acetylornithine. Arabidopsis homologs have been identified for catalyzing each of the steps in arginine biosynthesis. Yet, none has been demonstrated with enzyme activity experimentally.

Reaction steps:
1. acetyl-CoA + L-glutamate => N-acetyl-L-glutamate + coenzyme A + H+ (EC 2.3.1.1; N-ACETYLTRANSFER-RXN)
   enzyme: amino-acid N-acetyltransferase, encoded by Zm00030ab012960, Zm00030ab090100, Zm00030ab161250, Zm00030ab284260, Zm00030ab327970, Zm00030ab356750, Zm00030ab400400, Zm00030ab400410, Zm00030ab407580
2. N-acetyl-L-glutamate + ATP => N-acetylglutamyl-phosphate + ADP (EC 2.7.2.8; ACETYLGLUTKIN-RXN)
   enzyme: acetylglutamate kinase, encoded by Zm00030ab074070, Zm00030ab187340
   follows step 5
3. H+ + N-acetylglutamyl-phosphate + NADPH => N-acetyl-L-glutamate 5-semialdehyde + NADP+ + phosphate (EC 1.2.1.38; N-ACETYLGLUTPREDUCT-RXN)
   enzyme: N-acetyl-gamma-glutamyl-phosphate reductase, encoded by Zm00030ab051710
4. L-glutamate + N-acetyl-L-glutamate 5-semialdehyde <=> N-acetyl-L-ornithine + 2-oxoglutarate (EC 2.6.1.11; ACETYLORNTRANSAM-RXN)
   enzyme: acetylornithine transaminase, encoded by Zm00030ab265920
5. L-glutamate + N-acetyl-L-ornithine => N-acetyl-L-glutamate + L-ornithine (EC 2.3.1.35; GLUTAMATE-N-ACETYLTRANSFERASE-RXN)
   enzyme: glutamate N-acetyltransferase, encoded by Zm00030ab012960
6. 2 ATP + L-glutamine + hydrogen carbonate + H2O => L-glutamate + carbamoyl phosphate + 2 ADP + phosphate + 2 H+ (EC 6.3.5.5; CARBPSYN-RXN)
   enzyme: carbamoyl-phosphate synthase (glutamine-hydrolyzing), encoded by Zm00030ab160220, Zm00030ab189490, Zm00030ab253930, Zm00030ab359520
7. L-ornithine + carbamoyl phosphate <=> H+ + L-citrulline + phosphate (EC 2.1.3.3; ORNCARBAMTRANSFER-RXN)
   enzyme: ornithine carbamoyltransferase, encoded by Zm00030ab189130, Zm00030ab217880, Zm00030ab229050, Zm00030ab253710, Zm00030ab362490, Zm00030ab362510, Zm00030ab406100, Zm00030ab423400, Zm00030ab423410
   follows step 5
8. L-aspartate + L-citrulline + ATP => H+ + L-arginino-succinate + diphosphate + AMP (EC 6.3.4.5; ARGSUCCINSYN-RXN)
   enzyme: argininosuccinate synthase, encoded by Zm00030ab415470
9. L-arginino-succinate => L-arginine + fumarate (EC 4.3.2.1; ARGSUCCINLYA-RXN)
   enzyme: argininosuccinate lyase, encoded by Zm00030ab398980

Genes (28): Zm00030ab012960, Zm00030ab090100, Zm00030ab161250, Zm00030ab284260, Zm00030ab327970, Zm00030ab356750, Zm00030ab400400, Zm00030ab400410, Zm00030ab407580, Zm00030ab074070, Zm00030ab187340, Zm00030ab051710, Zm00030ab265920, Zm00030ab160220, Zm00030ab189490, Zm00030ab253930, Zm00030ab359520, Zm00030ab189130, Zm00030ab217880, Zm00030ab229050, Zm00030ab253710, Zm00030ab362490, Zm00030ab362510, Zm00030ab406100, Zm00030ab423400, Zm00030ab423410, Zm00030ab415470, Zm00030ab398980
